Organism: Rattus norvegicus (translated from human by orthology)

Regulation collected from pathway and interaction resources:
1. Myc (Myc proto-oncogene protein) activates [this gene product] [SPIKE; PMID 17093053]
2. A0A0G2JSI8 regulates transcription of [this gene product] [HTRIdb; PMID 20610535]
3. Zfp263 regulates transcription of [this gene product] [PAZAR, ReMap, DoRothEA confidence B; PMID 19887448]
4. Binding partners, no direction known: Hspa8 [HINT, Lit-BM-17, SPIKE; PMID 10954706, 35271311, 25036637]; Krt18 [HPRD, IntAct, Lit-BM-17, SPIKE; PMID 10954706, 16189514]; Krt18 [HPRD, IntAct, Lit-BM-17, SPIKE; PMID 10954706, 16189514]; Mlf2 [IntAct, Lit-BM-17; PMID 23414517, 25036637]

Target: Dnajb6-ps10
Identifier: A0A8I5ZVZ1